Molybdopterin biosynthesis in Acidihalobacter yilgarnensis F5

Genome GCF_001753245.1 (Gammaproteobacteria); 10 of 12 orthologous groups present.

- ModA, ABC-type molybdate transport system, periplasmic component (COG0725): BI364_RS00735 (WP_083251076.1, 324 aa), BI364_RS03845 (WP_070077632.1, 304 aa)
- MoaA, GTP 3',8-cyclase MoaA (COG2896; EC 4.1.99.22): BI364_RS02435 (WP_070077402.1, 326 aa)
- MoaC, Molybdenum cofactor biosynthesis enzyme MoaC (COG0315; EC 4.6.1.17): BI364_RS00330 (WP_070077066.1, 164 aa)
- MoaE, Molybdopterin synthase catalytic subunit MoaE (COG0314; EC 2.8.1.12): BI364_RS00320 (WP_083251063.1, 133 aa)
- MoaD, Molybdopterin synthase sulfur carrier subunit MoaD (COG1977; EC 2.8.1.12): BI364_RS00325 (WP_070077065.1, 77 aa)
- MobA, Molybdopterin-guanine dinucleotide biosynthesis protein A (COG0746; EC 2.7.7.77): BI364_RS04175 (WP_083251152.1, 215 aa)
- MobB, Molybdopterin-guanine dinucleotide biosynthesis adapter protein (COG1763): BI364_RS06095 (WP_070077971.1, 173 aa)
- ThiF, Molybdopterin biosynthesis adenylyltransferase (COG0476; EC 2.7.7.80): BI364_RS01880 (WP_070077314.1, 252 aa), BI364_RS17675 (WP_083251465.1, 596 aa)
- MoeA, Molybdopterin Mo-transferase (COG0303; EC 2.10.1.1): BI364_RS04170 (WP_070077686.1, 422 aa), BI364_RS06090 (WP_070079939.1, 414 aa)
- MoaB, Molybdopterin adenylyltransferase MoaB/MogA (COG0521; EC 2.7.7.75): BI364_RS06285 (WP_197495911.1, 173 aa)
Not found in this genome: ModB (COG4149), ModC (COG4148)
